LPS core biosynthesis in Erwinia billingiae Eb661

Class: Bacterial outer membrane biogenesis. Proteins placed by automatic annotation (unreviewed entries).

Member: ADP-glyceromanno-heptose 6-epimerase (EC 5.1.3.20). Genes: waaD (EbC_00780, D8MKF3)
  ADP-D-glycero-beta-D-manno-heptose = ADP-L-glycero-beta-D-manno-heptose [RHEA:17577]
Member: D-glycero-beta-D-manno-heptose 1-phosphate adenylyltransferase (EC 2.7.7.70); D-glycero-beta-D-manno-heptose-7-phosphate kinase (EC 2.7.1.167). Genes: hldE (EbC_38690, D8MX43)
  D-glycero-beta-D-manno-heptose 1-phosphate + ATP + H(+) = ADP-D-glycero-beta-D-manno-heptose + diphosphate [RHEA:27465]
  D-glycero-beta-D-manno-heptose 7-phosphate + ATP = D-glycero-beta-D-manno-heptose 1,7-bisphosphate + ADP + H(+) [RHEA:27473]
Member: lipid IVA 3-deoxy-D-manno-octulosonic acid transferase (EC 2.4.99.12); (Kdo)-lipid IVA 3-deoxy-D-manno-octulosonic acid transferase (EC 2.4.99.13). Genes: kdtA (EbC_00670, D8MKE2)
  lipid IVA (E. coli) + CMP-3-deoxy-beta-D-manno-octulosonate = alpha-Kdo-(2->6)-lipid IVA (E. coli) + CMP + H(+) [RHEA:28066]
  alpha-Kdo-(2->6)-lipid IVA (E. coli) + CMP-3-deoxy-beta-D-manno-octulosonate = alpha-Kdo-(2->4)-alpha-Kdo-(2->6)-lipid IVA (E. coli) + CMP + H(+) [RHEA:28062]
